Phenylalanine, tyrosine and tryptophan biosynthesis - Chitinophaga filiformis
KEGG pathway cfil00400
Organism: Chitinophaga filiformis (Prokaryotes > Bacteria > Bacteroidota > Chitinophaga)
Projected from a reference pathway through KEGG orthologs, so not all of it need apply to this organism.
Class: Metabolism > Amino acid metabolism

Tryptophan biosynthesis, chorismate => tryptophan (module M00023, complete in this genome):
1) Chorismate => Anthranilate. Chorismate + Ammonia <=> Anthranilate + Pyruvate + H2O (R00985, EC 4.1.3.27). Catalysed by anthranilate synthase component I: MYF79_09070; anthranilate synthase component II: MYF79_09075. Alternatively: Chorismate + L-Glutamine <=> Anthranilate + Pyruvate + L-Glutamate (R00986, EC 4.1.3.27). Catalysed by anthranilate synthase component I: MYF79_09070; anthranilate synthase component II: MYF79_09075.
2) Anthranilate <=> N-(5-Phospho-D-ribosyl)anthranilate. N-(5-Phospho-D-ribosyl)anthranilate + Diphosphate <=> Anthranilate + 5-Phospho-alpha-D-ribose 1-diphosphate (R01073, EC 2.4.2.18). Catalysed by anthranilate phosphoribosyltransferase: trpD (MYF79_09080).
3) N-(5-Phospho-D-ribosyl)anthranilate <=> 1-(2-Carboxyphenylamino)-1-deoxy-D-ribulose 5-phosphate (R03509, EC 5.3.1.24). Catalysed by phosphoribosylanthranilate isomerase: MYF79_09090.
4) 1-(2-Carboxyphenylamino)-1-deoxy-D-ribulose 5-phosphate <=> Indoleglycerol phosphate. 1-(2-Carboxyphenylamino)-1-deoxy-D-ribulose 5-phosphate <=> Indoleglycerol phosphate + CO2 + H2O (R03508, EC 4.1.1.48). Catalysed by indole-3-glycerol phosphate synthase: trpC (MYF79_09085).
5) Indoleglycerol phosphate <=> L-Tryptophan. L-Serine + Indoleglycerol phosphate <=> L-Tryptophan + D-Glyceraldehyde 3-phosphate + H2O (R02722, EC 4.2.1.20). Catalysed by tryptophan synthase alpha chain: trpA (MYF79_09100); tryptophan synthase beta chain: trpB (MYF79_09095).

Shikimate pathway, phosphoenolpyruvate + erythrose-4P => chorismate (module M00022, partly present):
1) Phosphoenolpyruvate + D-Erythrose 4-phosphate => 2-Dehydro-3-deoxy-D-arabino-heptonate 7-phosphate. Reaction R01826. No gene is listed for this step.
2) 2-Dehydro-3-deoxy-D-arabino-heptonate 7-phosphate => 3-Dehydroquinate. 2-Dehydro-3-deoxy-D-arabino-heptonate 7-phosphate <=> 3-Dehydroquinate + Orthophosphate (R03083, EC 4.2.3.4). Catalysed by 3-dehydroquinate synthase: MYF79_32170, aroB (MYF79_09660).
3) 3-Dehydroquinate <=> 3-Dehydroshikimate. 3-Dehydroquinate <=> 3-Dehydroshikimate + H2O (R03084, EC 4.2.1.10). Catalysed by 3-dehydroquinate dehydratase II: aroQ (MYF79_11565).
4) 3-Dehydroshikimate <=> Shikimate. Reaction R02413. No gene is listed for this step.
5) Shikimate => Shikimate 3-phosphate. ATP + Shikimate <=> ADP + Shikimate 3-phosphate (R02412, EC 2.7.1.71). Catalysed by shikimate kinase: MYF79_27175.
6) Shikimate 3-phosphate <=> 5-O-(1-Carboxyvinyl)-3-phosphoshikimate. Phosphoenolpyruvate + Shikimate 3-phosphate <=> Orthophosphate + 5-O-(1-Carboxyvinyl)-3-phosphoshikimate (R03460, EC 2.5.1.19). Catalysed by 3-phosphoshikimate 1-carboxyvinyltransferase: aroA (MYF79_09665).
7) 5-O-(1-Carboxyvinyl)-3-phosphoshikimate => Chorismate. 5-O-(1-Carboxyvinyl)-3-phosphoshikimate <=> Chorismate + Orthophosphate (R01714, EC 4.2.3.5). Catalysed by chorismate synthase: MYF79_09670.

Phenylalanine biosynthesis, chorismate => phenylpyruvate => phenylalanine (module M00024, partly present):
1) Chorismate <=> Prephenate (R01715, EC 5.4.99.5). Catalysed by chorismate mutase: MYF79_09655.
2) Prephenate => Phenylpyruvate. Prephenate <=> Phenylpyruvate + H2O + CO2 (R01373, EC 4.2.1.51). Catalysed by prephenate dehydratase: MYF79_09640.
3) Phenylpyruvate <=> L-Phenylalanine. L-Phenylalanine + 2-Oxoglutarate <=> Phenylpyruvate + L-Glutamate (R00694, EC 2.6.1.1, 2.6.1.9). Catalysed by aspartate aminotransferase: MYF79_27110, MYF79_03135, MYF79_08295; histidinol-phosphate aminotransferase: MYF79_00545, hisC (MYF79_09060).

Tyrosine biosynthesis, chorismate => HPP => tyrosine (module M00025, partly present):
1) Chorismate <=> Prephenate. Reaction R01715 (MYF79_09655), as in step 1 of module M00024.
2) Prephenate <=> 3-(4-Hydroxyphenyl)pyruvate. Prephenate + NAD+ <=> 3-(4-Hydroxyphenyl)pyruvate + CO2 + NADH + H+ (R01728, EC 1.3.1.12). Catalysed by prephenate dehydrogenase: MYF79_09650.
3) 3-(4-Hydroxyphenyl)pyruvate <=> L-Tyrosine. L-Tyrosine + 2-Oxoglutarate <=> 3-(4-Hydroxyphenyl)pyruvate + L-Glutamate (R00734, EC 2.6.1.1, 2.6.1.9). Catalysed by aspartate aminotransferase: MYF79_27110, MYF79_03135, MYF79_08295; histidinol-phosphate aminotransferase: MYF79_00545, hisC.

Further reactions:
L-Arogenate => L-Phenylalanine. L-Arogenate <=> L-Phenylalanine + H2O + CO2 (R00691, EC 4.2.1.51). Catalysed by prephenate dehydratase: MYF79_09640.
Indoleglycerol phosphate <=> Indole. Indoleglycerol phosphate <=> Indole + D-Glyceraldehyde 3-phosphate (R02340, EC 4.2.1.20). Catalysed by tryptophan synthase alpha chain: trpA; tryptophan synthase beta chain: trpB.
Indole => L-Tryptophan. L-Serine + Indole <=> L-Tryptophan + H2O (R00674, EC 4.2.1.20). Catalysed by tryptophan synthase alpha chain: trpA; tryptophan synthase beta chain: trpB.

Modules complete in this genome:
Tryptophan biosynthesis, chorismate => tryptophan (M00023)
